Pantothenate and CoA biosynthesis - Chromobacterium rhizoryzae
KEGG pathway crz00770
Organism: Chromobacterium rhizoryzae (Prokaryotes > Bacteria > Betaproteobacteria > Chromobacterium)
Genes are placed on KEGG's reference pathway by orthology. The organism may not use every step.
Class: Metabolism > Metabolism of cofactors and vitamins

Coenzyme A biosynthesis, pantothenate => CoA (module M00120, complete in this genome):
Step 1: Pantothenate => D-4'-Phosphopantothenate. ATP + Pantothenate <=> ADP + D-4'-Phosphopantothenate (R03018, EC 2.7.1.33). Catalysed by type III pantothenate kinase: D1345_00710.
Step 2: D-4'-Phosphopantothenate => (R)-4'-Phosphopantothenoyl-L-cysteine. CTP + D-4'-Phosphopantothenate + L-Cysteine <=> CMP + Diphosphate + (R)-4'-Phosphopantothenoyl-L-cysteine (R04231, EC 6.3.2.5). Catalysed by phosphopantothenoylcysteine decarboxylase / phosphopantothenate---cysteine ligase: coaBC (D1345_05450).
Step 3: (R)-4'-Phosphopantothenoyl-L-cysteine => Pantetheine 4'-phosphate. (R)-4'-Phosphopantothenoyl-L-cysteine <=> Pantetheine 4'-phosphate + CO2 (R03269, EC 4.1.1.36). Catalysed by phosphopantothenoylcysteine decarboxylase / phosphopantothenate---cysteine ligase: coaBC.
Step 4: Pantetheine 4'-phosphate <=> Dephospho-CoA. ATP + Pantetheine 4'-phosphate <=> Diphosphate + Dephospho-CoA (R03035, EC 2.7.7.3). Catalysed by pantetheine-phosphate adenylyltransferase: coaD (D1345_17585).
Step 5: Dephospho-CoA => CoA. ATP + Dephospho-CoA <=> ADP + CoA (R00130, EC 2.7.1.24). Catalysed by dephospho-CoA kinase: D1345_19055.

Pantothenate biosynthesis, valine/L-aspartate => pantothenate (module M00119, partly present):
Step 1: L-Valine <=> 3-Methyl-2-oxobutanoic acid. L-Valine + 2-Oxoglutarate <=> 3-Methyl-2-oxobutanoic acid + L-Glutamate (R01214, EC 2.6.1.42). Catalysed by branched-chain amino acid aminotransferase: D1345_08195.
Step 2: 3-Methyl-2-oxobutanoic acid => 2-Dehydropantoate. 5,10-Methylenetetrahydrofolate + 3-Methyl-2-oxobutanoic acid + H2O <=> Tetrahydrofolate + 2-Dehydropantoate (R01226, EC 2.1.2.11). Catalysed by 3-methyl-2-oxobutanoate hydroxymethyltransferase: panB (D1345_06740).
Step 3: 2-Dehydropantoate <=> (R)-Pantoate. Reaction R02472. No gene is listed for this step.
Step 4: New starting compound: L-Aspartate => beta-Alanine. L-Aspartate <=> beta-Alanine + CO2 (R00489, EC 4.1.1.11). Catalysed by aspartate 1-decarboxylase: D1345_06750.
Step 5: (R)-Pantoate + beta-Alanine => Pantothenate. ATP + (R)-Pantoate + beta-Alanine <=> AMP + Diphosphate + Pantothenate (R02473, EC 6.3.2.1). Catalysed by pantoate--beta-alanine ligase: D1345_06745.

Further reactions:
- CoA + Apo-[acyl-carrier protein] => Acyl-carrier protein + Adenosine 3',5'-bisphosphate. CoA + Apo-[acyl-carrier protein] <=> Adenosine 3',5'-bisphosphate + Acyl-carrier protein (R01625, EC 2.7.8.7, 2.7.8.-). Catalysed by holo-[acyl-carrier protein] synthase: D1345_08495; 4'-phosphopantetheinyl transferase: D1345_03110.
- Pyruvate => (S)-2-Acetolactate. (S)-2-Acetolactate + CO2 <=> 2 Pyruvate (R00226, EC 2.2.1.6). Catalysed by acetolactate synthase I/II/III large subunit: D1345_05735, ilvB (D1345_21155); acetolactate synthase I/III small subunit: D1345_21150.
- (S)-2-Acetolactate => (R)-2,3-Dihydroxy-3-methylbutanoate. (R)-2,3-Dihydroxy-3-methylbutanoate + NADP+ <=> (S)-2-Acetolactate + NADPH + H+ (R04439, EC 1.1.1.86). Catalysed by ketol-acid reductoisomerase: D1345_21145.
- (R)-2,3-Dihydroxy-3-methylbutanoate => 3-Methyl-2-oxobutanoic acid. (R)-2,3-Dihydroxy-3-methylbutanoate <=> 3-Methyl-2-oxobutanoic acid + H2O (R04441, EC 4.2.1.9). Catalysed by dihydroxy-acid dehydratase: D1345_17170.
- Pantetheine => Pantetheine 4'-phosphate. ATP + Pantetheine <=> ADP + Pantetheine 4'-phosphate (R02971, EC 2.7.1.33). Catalysed by type III pantothenate kinase: D1345_00710.
- N-((R)-Pantothenoyl)-L-cysteine => (R)-4'-Phosphopantothenoyl-L-cysteine. ATP + N-((R)-Pantothenoyl)-L-cysteine <=> ADP + (R)-4'-Phosphopantothenoyl-L-cysteine (R04391, EC 2.7.1.33). Catalysed by type III pantothenate kinase: D1345_00710.

Modules complete in this genome:
- Valine/isoleucine biosynthesis, pyruvate => valine / 2-oxobutanoate => isoleucine (M00019)
- Coenzyme A biosynthesis, pantothenate => CoA (M00120)
